Organism: Amycolatopsis japonica. Proteins placed by automatic annotation (unreviewed entries).

Member: aconitate hydratase (EC 4.2.1.3). Genes: acnA (AJAP_20335, A0A075UV69)
  citrate = D-threo-isocitrate [RHEA:10336]
Member: 3-isopropylmalate dehydratase (EC 4.2.1.33). Genes: leuC (AJAP_08680, A0A075UQM3)
  (2R,3S)-3-isopropylmalate = (2S)-2-isopropylmalate [RHEA:32287]

Pathway: propanoate degradation (organic acid metabolism) in Amycolatopsis japonica.
